Aminobenzoate degradation - Vibrio tapetis subsp. tapetis
KEGG pathway vta00627
Organism: Vibrio tapetis subsp. tapetis (Prokaryotes > Bacteria > other Gammaproteobacteria > Vibrio)
Genes are placed on KEGG's reference pathway by orthology. The organism may not use every step.
Class: Metabolism > Xenobiotics biodegradation and metabolism

Reactions:
  Benzoyl phosphate => Benzoate. Benzoyl phosphate + H2O <=> Benzoate + Orthophosphate (R01421, EC 3.6.1.7). Catalysed by acylphosphatase: yccX (A0759).
  Phenol => 4-Hydroxybenzoate. 4-Hydroxybenzoate <=> Phenol + CO2 (R01238, EC 4.1.1.61). Catalysed by flavin prenyltransferase: A2661.
